Organism: Oryza sativa ssp. japonica
Source: MapMan bin assignment (PLAZA 5.0)

Genes assigned to this bin (1):
- LOC4326153 (1-deoxy-D-xylulose 5-phosphate reductoisomerase, chloroplastic-like)

MapMan bin: Secondary metabolism > terpenoids > methylerythritol phosphate (MEP) pathway > 1-deoxy-D-xylulose 5-phosphate reductase (DXR)
Identifier: 9.1.2.3
Parent bin: Secondary metabolism > terpenoids > methylerythritol phosphate (MEP) pathway
